A KEGG organism pathway
Organism: Xiashengella succiniciproducens (Prokaryotes > Bacteria > Bacteroidota > Xiashengella)
Projected from a reference pathway through KEGG orthologs, so not all of it need apply to this organism.

Reaction sequence 1:
(1) Acetyl-CoA + Oxaloacetate <=> Citrate. Citrate + CoA <=> Acetyl-CoA + H2O + Oxaloacetate (R00351, EC 2.3.3.1). Catalysed by citrate synthase: M9189_02055, M9189_02820.
(2) Citrate <=> Isocitrate. Citrate <=> cis-Aconitate + H2O (R01325, EC 4.2.1.3). Catalysed by aconitate hydratase: M9189_10450. Then: Isocitrate <=> cis-Aconitate + H2O (R01900, EC 4.2.1.3). Catalysed by aconitate hydratase: M9189_10450. Alternatively: Citrate <=> Isocitrate (R01324, EC 4.2.1.3). Catalysed by aconitate hydratase: M9189_10450.
(3) Isocitrate => 2-Oxoglutarate. Isocitrate + NADP+ <=> Oxalosuccinate + NADPH + H+ (R01899, EC 1.1.1.42). Catalysed by isocitrate dehydrogenase: M9189_07185. Then: Oxalosuccinate <=> 2-Oxoglutarate + CO2 (R00268, EC 1.1.1.42). Catalysed by isocitrate dehydrogenase: M9189_07185. Alternatively: Isocitrate + NADP+ <=> 2-Oxoglutarate + CO2 + NADPH + H+ (R00267, EC 1.1.1.42). Catalysed by isocitrate dehydrogenase: M9189_07185.
(4) 2-Oxoglutarate + Enzyme N6-(lipoyl)lysine => [Dihydrolipoyllysine-residue succinyltransferase] S-succinyldihydrolipoyllysine. 2-Oxoglutarate + Thiamin diphosphate <=> 3-Carboxy-1-hydroxypropyl-ThPP + CO2 (R00621, EC 1.2.4.2). Catalysed by 2-oxoglutarate dehydrogenase E1 component: M9189_08795. Then: 3-Carboxy-1-hydroxypropyl-ThPP + Enzyme N6-(lipoyl)lysine <=> [Dihydrolipoyllysine-residue succinyltransferase] S-succinyldihydrolipoyllysine + Thiamin diphosphate (R03316, EC 1.2.4.2). Catalysed by 2-oxoglutarate dehydrogenase E1 component: M9189_08795. Alternatively: 2-Oxoglutarate + Enzyme N6-(lipoyl)lysine <=> [Dihydrolipoyllysine-residue succinyltransferase] S-succinyldihydrolipoyllysine + CO2 (R01700, EC 1.2.4.2). Catalysed by 2-oxoglutarate dehydrogenase E1 component: M9189_08795.
(5) [Dihydrolipoyllysine-residue succinyltransferase] S-succinyldihydrolipoyllysine <=> Succinyl-CoA + Enzyme N6-(dihydrolipoyl)lysine. Succinyl-CoA + Enzyme N6-(dihydrolipoyl)lysine <=> CoA + [Dihydrolipoyllysine-residue succinyltransferase] S-succinyldihydrolipoyllysine (R02570, EC 2.3.1.61). Catalysed by 2-oxoglutarate dehydrogenase E2 component (dihydrolipoamide succinyltransferase): M9189_07195, odhB (M9189_08790).
(6) Enzyme N6-(dihydrolipoyl)lysine <=> Enzyme N6-(lipoyl)lysine. Enzyme N6-(dihydrolipoyl)lysine + NAD+ <=> Enzyme N6-(lipoyl)lysine + NADH + H+ (R07618, EC 1.8.1.4). Catalysed by dihydrolipoyl dehydrogenase: M9189_03425, lpdA (M9189_09180).
* Alternative to steps 4-5: 2-Oxoglutarate <=> Succinyl-CoA. 2 Reduced ferredoxin + Succinyl-CoA + CO2 + 2 H+ <=> 2 Oxidized ferredoxin + 2-Oxoglutarate + CoA (R01197, EC 1.2.7.11, 1.2.7.3). Catalysed by 2-oxoglutarate/2-oxoacid ferredoxin oxidoreductase subunit alpha: M9189_02490, M9189_10220; 2-oxoglutarate/2-oxoacid ferredoxin oxidoreductase subunit beta: M9189_02495, M9189_10215; 2-oxoglutarate ferredoxin oxidoreductase subunit delta: M9189_10225; 2-oxoglutarate ferredoxin oxidoreductase subunit gamma: M9189_10210.
(7) Succinyl-CoA <=> Succinate. ATP + Succinate + CoA <=> ADP + Orthophosphate + Succinyl-CoA (R00405, EC 6.2.1.5). Catalysed by succinyl-CoA synthetase alpha subunit: sucD (M9189_04865); succinyl-CoA synthetase beta subunit: sucC (M9189_03880).
(8) Succinate <=> Fumarate. Quinone + Succinate <=> Hydroquinone + Fumarate (R02164, EC 1.3.5.1). Catalysed by succinate dehydrogenase flavoprotein subunit: M9189_12685; succinate dehydrogenase iron-sulfur subunit: M9189_12680; succinate dehydrogenase cytochrome b subunit: M9189_12690.
(9) Fumarate <=> (S)-Malate. (S)-Malate <=> Fumarate + H2O (R01082, EC 4.2.1.2). Catalysed by fumarate hydratase, class I: M9189_04640; fumarate hydratase, class II: fumC (M9189_10375).
(10) (S)-Malate <=> Oxaloacetate. (S)-Malate + NAD+ <=> Oxaloacetate + NADH + H+ (R00342, EC 1.1.1.37). Catalysed by malate dehydrogenase: mdh (M9189_03635).

Further reactions:
* Pyruvate <=> Acetyl-CoA. 2 Reduced ferredoxin + Acetyl-CoA + CO2 + 2 H+ <=> 2 Oxidized ferredoxin + Pyruvate + CoA (R01196, EC 1.2.7.1, 1.2.7.11). Catalysed by 2-oxoglutarate/2-oxoacid ferredoxin oxidoreductase subunit alpha: M9189_02490, M9189_10220; 2-oxoglutarate/2-oxoacid ferredoxin oxidoreductase subunit beta: M9189_02495, M9189_10215; pyruvate-ferredoxin/flavodoxin oxidoreductase: nifJ (M9189_09215).
* Oxaloacetate => Phosphoenolpyruvate. ATP + Oxaloacetate <=> ADP + Phosphoenolpyruvate + CO2 (R00341, EC 4.1.1.49). Catalysed by phosphoenolpyruvate carboxykinase (ATP): pckA (M9189_06580).
* Pyruvate => Oxaloacetate. ATP + Pyruvate + HCO3- <=> ADP + Orthophosphate + Oxaloacetate (R00344, EC 6.4.1.1). Catalysed by pyruvate carboxylase subunit B: M9189_05325.

The pathway described above: Citrate cycle (TCA cycle) - Xiashengella succiniciproducens
KEGG pathway alkq00020
Class: Metabolism > Carbohydrate metabolism

The citrate cycle (TCA cycle, Krebs cycle) is an important aerobic pathway for the final steps of the oxidation of carbohydrates and fatty acids. The cycle starts with acetyl-CoA, the activated form of acetate, derived from glycolysis and pyruvate oxidation for carbohydrates and from beta oxidation of fatty acids. The two-carbon acetyl group in acetyl-CoA is transferred to the four-carbon compound of oxaloacetate to form the six-carbon compound of citrate. In a series of reactions two carbons in citrate are oxidized to CO2 and the reaction pathway supplies NADH for use in the oxidative phosphorylation and other metabolic processes. The pathway also supplies important precursor metabolites including 2-oxoglutarate. At the end of the cycle the remaining four-carbon part is transformed back to oxaloacetate. According to the genome sequence data, many organisms seem to lack genes for the full cycle, but contain genes for specific segments.

Modules complete in this genome:
* Citrate cycle, first carbon oxidation, oxaloacetate => 2-oxoglutarate (M00010)
* Citrate cycle, second carbon oxidation, 2-oxoglutarate => oxaloacetate (M00011)
* Citrate cycle (TCA cycle, Krebs cycle) (M00009)
* Pyruvate oxidation, pyruvate => acetyl-CoA (M00307)
